Regulon: LOC103867747 targets (part 1 of 2)
Species: Brassica rapa
Database: PlantRegMap

Genes with the motif in their promoter (2563):
LOC103829207, LOC103836716, LOC103838220, LOC103862267, LOC103845250, LOC103829456, LOC103850361, LOC103874959, LOC103833955, LOC103851414, LOC103846275, LOC103841707, LOC103854016, LOC103867589, LOC103847524, LOC103833745, LOC103858540, LOC103871868, LOC103846430, LOC103869509, LOC103864492, LOC103844603, LOC103875451, LOC103861705, LOC103862019,
LOC103843233, LOC103851431, LOC103867155, LOC103838210, LOC103859887, LOC103829173, LOC103851567, LOC103844930, LOC103828913, LOC103844634, LOC103860259, LOC103836205, LOC103872079, LOC103843356, LOC103871955, LOC103859028, LOC103851737, LOC103830856, LOC103834800, LOC103843275, LOC103867559, LOC103855425, LOC103855447, LOC103863277, LOC103869796,
LOC103854514, LOC103871734, LOC103837893, LOC103829976, LOC103860081, LOC103864871, LOC103869532, LOC103859682, LOC103837543, LOC103839723, LOC103860359, LOC103859125, LOC103864356, LOC103839722, LOC103827638, LOC103847317, LOC103852164, LOC103856952, LOC103836202, TRNAA-CGC, LOC103866460, LOC103842862, LOC103870223, LOC103874445, LOC103843177,
LOC103832998, LOC103858643, LOC103836979, LOC103861194, LOC103874048, LOC103868691, LOC103840067, LOC103857182, LOC103873295, LOC103844642, LOC103835022, LOC103851552, LOC103844713, LOC103852532, LOC103854742, LOC103847555, LOC103849775, LOC103871856, LOC103836872, LOC103864256, LOC103845262, LOC103860662, LOC103854114, LOC103856098, LOC103874045,
LOC103871642, LOC103871833, LOC103871921, LOC103856461, LOC103829200, LOC103828227, LOC103871138, LOC103853032, LOC103842595, LOC103872080, LOC103866559, LOC103875287, LOC103862850, LOC103840509, LOC103842054, LOC103854618, LOC103867519, LOC103850610, LOC103831803, LOC103835301, LOC103871665, LOC103851934, LOC103846334, LOC103829636, LOC103848455,
LOC103841308, LOC103859166, LOC103867184, LOC103867268, LOC103873979, LOC103853968, LOC103862145, LOC103858114, LOC103849673, LOC103831683, LOC103848234, LOC103873568, LOC103827745, LOC103834021, LOC103847360, LOC103853231, LOC103863426, LOC103831094, LOC103831034, LOC103854015, LOC103846299, LOC103870988, LOC103842098, LOC103845265, LOC103855544,
LOC103249160, LOC103850077, LOC103856579, LOC103831609, LOC103828525, LOC103844233, LOC103861521, LOC103871882, LOC103874375, LOC103848933, LOC103858145, LOC103856511, LOC103866814, LOC103828555, LOC103830450, LOC103863757, LOC103865746, LOC103860756, LOC103868830, LOC103862001, LOC103833076, LOC103853464, LOC103872974, LOC103860867, LOC103846523,
LOC103865588, LOC103854427, LOC103847119, LOC103858203, LOC103849575, LOC103850513, LOC103865828, LOC103841557, LOC103838812, LOC103837602, LOC103859835, LOC103872117, LOC103830447, LOC103864521, LOC103867470, LOC103841235, LOC103842040, LOC103841986, LOC103830654, LOC103861891, LOC103850956, LOC103863977, LOC103852171, LOC103869093, LOC103841554,
LOC103866538, LOC103838305, LOC103867039, LOC103869929, LOC103871389, LOC103858800, LOC103839661, LOC103874697, LOC103855656, LOC103842854, LOC103850929, LOC103842224, LOC103865833, LOC103848195, LOC103844014, LOC103872306, LOC103842178, LOC103855275, LOC103841394, LOC103872895, LOC103865559, LOC103836394, LOC103839198, LOC103868098, LOC103832028,
LOC103850396, LOC103846972, LOC103867391, LOC103872038, LOC103848504, LOC103870274, LOC103866742, LOC103860155, LOC103865652, LOC103830064, LOC103872035, LOC103838294, LOC103839671, LOC103849538, LOC103839040, LOC103868194, LOC103838306, LOC103836469, LOC103842441, LOC103875031, LOC103871070, LOC103841764, LOC103833167, LOC103869664, LOC103866175,
LOC103857241, LOC103829245, LOC103854942, LOC103846528, LOC103845804, LOC103830344, LOC103838856, LOC103870511, LOC103855939, LOC103853211, LOC103838534, LOC103838256, LOC103850821, LOC103833187, LOC103863495, LOC103870637, LOC103854582, LOC103871653, LOC103871146, LOC103847273, LOC103864074, LOC103828930, LOC103844555, LOC103837511, LOC103835791,
LOC103831867, LOC103874576, LOC103831484, LOC103856689, LOC103834543, LOC103856902, LOC103869362, LOC103838965, LOC103874525, LOC103875430, LOC103846300, LOC103874116, LOC103866239, LOC103833166, LOC103834331, LOC103834946, LOC103870852, LOC103843944, LOC103873938, LOC103874506, LOC103831979, LOC103869567, LOC103842499, LOC103854317, LOC103828137,
LOC103829601, LOC103832347, LOC103848406, LOC103850645, LOC103837605, LOC103851332, LOC103840142, LOC103867502, LOC103864801, LOC103847225, LOC103870130, LOC103841570, LOC103855478, LOC103858246, LOC103861747, LOC103830564, LOC103840551, LOC103863868, LOC103850798, LOC103872053, LOC103870942, LOC103864305, LOC103847483, LOC103874566, LOC103853240,
LOC103839108, LOC103857671, LOC103868264, LOC103833903, LOC103843929, LOC103829639, LOC103860443, LOC103831575, LOC103872721, LOC103865156, LOC103837976, LOC103865183, LOC103838204, LOC103845805, LOC103861737, LOC103827748, LOC103870289, LOC103849467, LOC103874351, LOC103864854, LOC103858900, LOC103836779, LOC103844401, LOC103860611, LOC103837852,
LOC103873407, LOC103849030, LOC103830844, LOC103830685, LOC103863398, LOC103836323, LOC103852725, LOC103867907, LOC103866694, LOC103845772, LOC103844934, LOC103847761, LOC103852377, LOC103850947, LOC103839558, LOC103845717, LOC103850402, LOC103831677, LOC103851783, LOC103858836, LOC103855776, LOC103832713, LOC103835252, LOC103855929, LOC103827515,
LOC103857342, LOC103859288, LOC103847980, LOC103847839, LOC103850680, LOC103847578, LOC103870894, LOC103854943, LOC103866632, LOC103874111, LOC103854733, LOC103854318, LOC103859270, LOC103871047, LOC103865704, LOC103836324, LOC103862248, LOC103839511, LOC103870806, LOC103851268, LOC103855991, LOC103828581, LOC103843051, LOC103862307, LOC103872577,
LOC103838639, LOC103870857, LOC103840570, LOC103856678, LOC103873992, LOC103852042, LOC103829460, LOC103837024, LOC103839947, LOC103858379, LOC103857896, LOC103853559, LOC103845646, LOC103844196, LOC103850074, LOC103857685, LOC103832871, LOC103827573, LOC103848955, LOC103833827, LOC103837613, LOC103861904, LOC103874531, LOC103869718, LOC103851538,
LOC103850429, LOC103850542, LOC103872287, LOC103872178, LOC103846474, LOC103848544, LOC103845369, LOC103830271, LOC103866990, LOC103845276, LOC103857146, LOC103859765, LOC103858746, LOC103844258, LOC103836719, LOC103852584, LOC103843816, LOC103842698, LOC103846176, LOC103850961, LOC103834156, LOC103852638, LOC103830146, LOC103838069, LOC103856889,
LOC103842981, LOC103857698, LOC103828565, LOC103849071, LOC103828794, LOC103875220, LOC103851385, LOC103862030, LOC103828172, LOC103835054, LOC103839263, LOC103866981, LOC103843721, LOC103874641, LOC103850618, LOC103849632, LOC103872390, LOC103862963, LOC103843909, LOC103831441, TRNAS-UGA, LOC103831910, LOC103828051, LOC103841672, LOC103847583,
LOC103863423, LOC103853226, LOC103839752, LOC103847252, LOC103828240, LOC103827676, LOC103855518, LOC103841052, LOC103867839, LOC103836016, LOC103873515, LOC103855922, LOC103861382, LOC103862768, LOC103866446, LOC103839872, LOC103851707, LOC103861578, LOC103850040, LOC103856835, LOC103838257, LOC103850857, LOC103870253, LOC103847073, LOC103828914,
LOC103829941, LOC103828434, LOC103840688, LOC103861417, LOC103856545, LOC103870973, LOC103871359, LOC103831542, LOC103866480, LOC103837298, LOC103846388, LOC103855799, LOC103855882, LOC103842358, LOC103829630, LOC103855811, LOC103859052, LOC103831920, LOC103835990, LOC103865113, LOC103866853, LOC103842583, LOC103831911, LOC103874590, LOC103844655,
LOC103829321, LOC103864859, LOC103873848, LOC103864688, LOC103839360, LOC103832323, LOC103831287, LOC103862709, LOC103832444, LOC103846898, LOC103870893, LOC103844138, LOC103856346, LOC103838115, LOC103830761, LOC103852906, LOC103836198, LOC103868380, LOC103850415, LOC103848425, LOC103828031, LOC103855445, LOC103852968, LOC103836686, LOC103848375,
LOC103855789, LOC103857026, LOC103845672, LOC103864559, LOC103855651, LOC103840772, LOC103859409, LOC103838931, LOC103860950, LOC103869103, LOC103841283, LOC103857079, LOC103873972, LOC103843515, LOC103846463, LOC103853904, LOC103851798, LOC103854315, LOC103840641, LOC103865531, LOC103845623, LOC103829674, LOC103843779, LOC103863485, LOC103872591,
LOC103852260, LOC103850836, LOC103860589, LOC103844845, LOC103836011, LOC103829389, TRNAE-CUC, LOC103829546, LOC103873768, LOC103860255, LOC103855763, LOC103850960, LOC103834876, LOC103843550, LOC103843560, LOC103842281, LOC103830960, LOC103838059, LOC103846975, LOC103858515, LOC103855900, LOC103853137, LOC103842116, LOC103831784, LOC103851434,
LOC103842082, LOC103860716, LOC103849206, LOC103832847, LOC103836353, LOC103831544, LOC103844373, LOC103836669, LOC103850681, LOC103865406, LOC103829194, LOC103834782, LOC103848188, LOC103855260, LOC103847503, LOC103853229, LOC103873984, LOC103870856, LOC103828105, LOC103830559, LOC103859830, LOC103851795, LOC103870929, LOC103864265, LOC103872827,
LOC103843594, LOC103865051, LOC103830220, LOC103866714, LOC103859167, LOC103863853, LOC103838382, LOC103873322, LOC103838240, LOC103866964, LOC103873859, LOC103858470, LOC103829081, LOC103836433, LOC103841960, LOC103855502, LOC103869612, LOC103867407, LOC103869412, LOC103844986, LOC103849638, LOC103835177, LOC103842112, LOC103833361, LOC103861510,
LOC103848511, LOC103857007, LOC103844828, LOC103851269, LOC103854307, LOC103847419, LOC103846520, LOC103849498, LOC103865810, LOC103864743, LOC103853027, LOC103851752, LOC103866272, LOC103872088, LOC103827779, LOC103867792, LOC103872617, LOC103834230, LOC103846874, LOC103861873, LOC103850103, LOC103863268, LOC103870154, LOC103845380, LOC103837477,
LOC103850700, LOC103839792, LOC103842850, LOC103850073, LOC103829989, LOC103834441, LOC103855458, LOC103867435, LOC103843593, LOC103851455, LOC103851346, LOC103834111, LOC103861112, LOC103829430, LOC103839512, LOC103829093, LOC103829063, LOC103857524, LOC103847123, LOC103874539, LOC103842611, LOC103852858, LOC103871542, LOC103870802, LOC103834426,
LOC103835470, LOC103832712, LOC103866760, LOC103868719, LOC103836334, LOC103832101, LOC103869740, LOC103850354, LOC103853928, LOC103856249, LOC103831720, LOC103869521, LOC103860763, LOC103855964, LOC103844675, LOC103843058, LOC103842603, LOC103829390, LOC103869154, LOC103830372, LOC103873106, LOC103829116, LOC103874947, LOC103835568, LOC103846005,
LOC103873675, LOC103870666, LOC103834209, LOC103851253, LOC103856456, LOC103865985, LOC103849598, LOC103842255, TRNAV-AAC, LOC103848447, LOC103837243, LOC103847139, LOC103830982, LOC103853008, LOC103875447, LOC103848827, LOC103857597, LOC103856378, LOC103831150, LOC103833804, LOC103853987, LOC103868431, LOC103837076, LOC103839088, LOC103843557,
LOC103874602, LOC103849549, LOC103854822, LOC103834643, LOC103845166, LOC103844178, LOC103859078, LOC103834112, LOC103863427, LOC103841233, LOC103870493, LOC103872539, LOC103866834, LOC103838397, LOC103836508, LOC103836910, LOC103839436, LOC103872047, LOC103840717, LOC103845810, LOC103874251, LOC103873112, LOC103865722, LOC103870528, LOC103870252,
LOC103830281, LOC103844370, LOC103844756, LOC103844323, LOC103841639, LOC103859759, LOC103828460, LOC103853871, LOC103860041, LOC103834884, LOC103828822, LOC103837277, LOC103836089, LOC103838676, LOC103832876, LOC103837667, LOC103873170, LOC103849859, LOC103829338, LOC103837571, LOC103866783, LOC103854470, LOC103873237, LOC103839189, LOC103859331,
LOC103870895, LOC103828144, LOC103862892, LOC103863493, LOC103855793, LOC103866118, LOC103869773, LOC103839619, LOC103866106, LOC103853203, LOC103830755, LOC103872046, LOC103842254, LOC103851547, LOC103874327, LOC103873705, LOC103869793, LOC103843172, LOC103846145, LOC103860760, LOC103874831, LOC103870658, LOC103855085, LOC103856694, LOC103829297,
LOC103829366, LOC103849040, LOC103857222, LOC103833554, LOC103866772, LOC103855314, LOC103854968, LOC103860733, LOC103872578, LOC103856343, LOC103836797, LOC103865646, LOC103871282, LOC103875123, LOC103831113, LOC103853457, LOC103829668, LOC103855936, LOC103870086, LOC103868135, LOC103870778, LOC103865786, LOC103873560, LOC103830144, LOC103831699,
LOC103870244, LOC103842117, LOC103863145, LOC103868982, LOC103873221, LOC103830448, LOC103827950, LOC103828498, LOC103838016, LOC103842946, LOC103855867, LOC103850773, LOC103842508, LOC103829910, LOC103857611, LOC103860438, LOC103865085, LOC103850178, LOC103852278, LOC103835444, LOC103859236, LOC103836893, LOC103862749, LOC103834208, LOC103848862,
LOC103848167, LOC103858867, LOC103870308, LOC103843360, LOC103845415, LOC103829334, LOC103872338, LOC103846694, LOC103831682, LOC103862481, LOC103854703, LOC103851069, LOC103847508, LOC103841699, LOC103872090, LOC103847086, LOC103843809, LOC103839029, LOC103840181, LOC103851610, LOC103844012, LOC103856588, LOC103868951, LOC103832461, LOC103861889,
LOC103836051, LOC103872567, LOC103841927, LOC103855984, LOC103847808, LOC103865677, LOC103866854, LOC103872606, LOC103848634, LOC103831469, LOC103866935, LOC103846270, LOC103873897, LOC103865547, LOC103857702, LOC103838946, LOC103865964, LOC103872775, LOC103841529, LOC103842712, LOC103830608, LOC103845248, LOC103856168, LOC103840066, LOC103847968,
LOC103850613, LOC103866301, LOC103845013, LOC103871461, LOC103833737, LOC103834650, LOC103829394, LOC103870046, LOC103861634, LOC103871046, LOC103867662, LOC103844412, LOC103873215, LOC103874909, LOC103845713, LOC103837031, LOC103832276, LOC103854654, LOC103831282, LOC103861075, LOC103828249, LOC103828391, LOC103843497, LOC103842348, LOC103860306,
LOC103871111, LOC103840392, LOC103864596, LOC103836440, LOC103829125, LOC103830806, LOC103836025, LOC103852551, LOC103851028, LOC103868598, LOC103853554, LOC103868680, LOC103874017, LOC103842244, LOC103829121, LOC103862774, LOC103859886, LOC103835526, LOC103865604, LOC103854243, LOC103839367, LOC103830590, LOC103860996, LOC103832566, LOC103860014,
LOC103835621, LOC103837904, LOC103871531, LOC103829201, LOC103869122, LOC103866572, LOC103842879, LOC103841661, LOC103843407, LOC103832189, LOC103845001, LOC103869054, LOC103853371, LOC103856557, LOC103862112, LOC103863428, LOC103861426, LOC103837077, LOC103873224, LOC103830492, LOC103838370, LOC103858456, LOC103856361, LOC103867948, LOC103844725,
LOC103852119, LOC103873088, LOC103872548, LOC103866532, LOC103865094, TRNAL-AAG, LOC103857554, LOC103843186, LOC103828733, LOC103857134, TRNAR-CCU, LOC103842785, LOC103844699, LOC103830393, LOC103845707, LOC103875416, LOC103874426, LOC103872665, LOC103864890, LOC103846943, LOC103841656, LOC103840606, LOC103849640, LOC103869420, LOC103855755,
LOC103868378, LOC103855258, LOC103834829, LOC103871963, LOC103831000, LOC103855940, LOC103856603, LOC103843830, LOC103827732, LOC103828421, LOC103839709, LOC103844070, LOC103842575, LOC103829455, LOC103839018, LOC103868152, LOC103872609, LOC103833663, LOC103862375, LOC103851068, LOC103871373, LOC103872275, LOC103861068, LOC103872679, LOC103851799,
LOC103868071, LOC103843180, LOC103861040, LOC103831418, LOC103859143, LOC103842778, LOC103868195, LOC103836455, LOC103850620, LOC103870088, LOC103874653, LOC103830938, LOC103865658, LOC103859725, LOC103851512, LOC103873480, TRNAK-UUU, LOC103864672, LOC103830740, LOC103851194, LOC103835201, LOC103831978, LOC103852714, LOC103832512, LOC103865182,
LOC103861688, LOC103838227, LOC103862637, LOC103859609, LOC103858446, LOC103835759, LOC103831537, LOC103864394, LOC103855512, LOC103849863, LOC103858600, LOC103847623, LOC103848204, LOC103858689, LOC103831313, LOC103842343, LOC103850584, LOC103828744, LOC103846604, LOC103831639, LOC103861160, LOC103831886, LOC103849952, LOC103852060, LOC103871964,
LOC103838502, LOC103874533, LOC103850862, LOC103859322, LOC103833414, LOC103836981, LOC103841232, LOC103852577, LOC103841734, LOC103868499, LOC103868567, LOC103857201, LOC103842682, LOC103857686, LOC103833616, LOC103829525, LOC103831356, LOC103871708, TRNAC-GCA, LOC103845095, LOC103858120, LOC103849243, LOC103874560, LOC103830141, LOC103846817,
LOC103847190, LOC103844610, LOC103829469, LOC103854423, LOC103862775, LOC103847735, LOC103861671, LOC103874799, LOC103842212, LOC103861735, LOC103843588, LOC103835742, LOC103869106, LOC103832060, LOC103866237, LOC103858052, LOC103860142, LOC103851433, LOC103841895, LOC103841021, LOC103863404, LOC103833885, LOC103871645, LOC103855542, LOC103872305,
LOC103846383, LOC103853504, LOC103866431, LOC103866759, LOC103847487, LOC103855666, LOC103846914, TRNAF-GAA, LOC103871122, LOC103873976, LOC103872171, LOC103861077, LOC103851038, LOC103859413, LOC103850653, LOC103858947, LOC103863507, LOC103849665, LOC103839325, LOC103844868, LOC103829433, LOC103834396, LOC103875374, LOC103848278, LOC103828829,
TRNAG-UCC, LOC103867752, LOC103830987, LOC103842715, LOC103855684, LOC103837971, LOC103846389, LOC103873642, LOC103874382, LOC103854821, LOC103856291, LOC103856576, LOC103836600, LOC103873549, LOC103835875, LOC103836101, LOC103863685, LOC103833325, LOC103852919, LOC103854172, LOC103850780, LOC103871661, LOC103873595, LOC103846859, LOC103857938,
LOC103859686, LOC103863920, LOC103831185, LOC103840977, LOC103857969, LOC103849634, LOC103867968, LOC103835740, LOC103843674, LOC103870264, LOC103839169, LOC103873046, LOC103873393, LOC103838593, LOC103872835, LOC103854395, LOC103834128, LOC103851764, LOC103853337, LOC103863636, LOC103870927, LOC103833828, LOC103862851, LOC103873049, LOC103838263,
LOC103851657, LOC103864876, LOC103851782, LOC103844560, LOC103849253, LOC103872909, LOC103868925, LOC103842581, LOC103870577, LOC103868192, LOC103855405, LOC103843518, LOC103836632, LOC103848635, LOC103850941, LOC103863997, LOC103860557, LOC103872226, LOC103868629, LOC103872473, LOC103835398, LOC103842759, LOC103845518, LOC103850533, LOC103834790,
LOC103836977, LOC103858578, LOC103872129, LOC103844739, LOC103867809, LOC103832441, LOC103838684, LOC103840799, LOC103846295, LOC103864169, LOC103845554, LOC103862769, LOC103872709, LOC103869253, LOC103850130, LOC103868847, LOC103859057, LOC103853829, LOC103842904, LOC103830729, LOC103829232, LOC103849197, LOC103844163, LOC103831316, LOC103834545,
LOC103831560, LOC103842331, LOC103828635, LOC103851114, LOC103847581, LOC103874907, LOC103864873, LOC103832474, LOC103848416, LOC103837029, LOC103872633, LOC103873463, LOC103844063, LOC103867175, LOC103846600, LOC103845480, LOC103873852, LOC103851214, LOC103830210, LOC103846822, LOC103832918, LOC103843432, LOC103854570, LOC103843958, LOC103841579
